Pentose and glucuronate interconversion in Aurantiacibacter gangjinensis

Class: Carbohydrate metabolism. Proteins placed by automatic annotation (unreviewed entries).

Member: glucuronate isomerase (EC 5.3.1.12). Genes: uxaC (AAW01_05330, A0A0G9MS31)
  D-glucuronate = D-fructuronate [RHEA:13049]
  aldehydo-D-galacturonate = keto-D-tagaturonate [RHEA:27702]
Member: mannonate dehydratase (EC 4.2.1.8). Genes: AAW01_05265 (A0A0G9MVN9)
  D-mannonate = 2-dehydro-3-deoxy-D-gluconate + H2O [RHEA:20097]
